Aminoacyl-tRNA synthetases in Thermobispora bispora DSM 43833

Genome GCF_000092645.1 (Actinomycetota); 21 of 26 orthologous groups present.

- AlaS, Alanyl-tRNA synthetase (COG0013; EC 6.1.1.7): TBIS_RS10140 (WP_013132292.1, 889 aa)
  tRNA(Ala) + L-alanine + ATP = L-alanyl-tRNA(Ala) + AMP + diphosphate
- ArgS, Arginyl-tRNA synthetase (COG0018; EC 6.1.1.19): TBIS_RS04370 (WP_013131134.1, 222 aa), TBIS_RS16495 (WP_050760717.1, 573 aa)
  tRNA(Arg) + L-arginine + ATP = L-arginyl-tRNA(Arg) + AMP + diphosphate
- AspS, Aspartyl-tRNA synthetase (COG0173; EC 6.1.1.12): TBIS_RS10170 (WP_013132298.1, 584 aa)
  tRNA(Asp) + L-aspartate + ATP = L-aspartyl-tRNA(Asp) + AMP + diphosphate
- CysS, Cysteinyl-tRNA synthetase (COG0215; EC 6.1.1.16): TBIS_RS02530 (WP_013130767.1, 464 aa), TBIS_RS09570 (WP_013132177.1, 403 aa), TBIS_RS13210 (WP_013132898.1, 451 aa), TBIS_RS15065 (WP_013133264.1, 237 aa)
  tRNA(Cys) + L-cysteine + ATP = L-cysteinyl-tRNA(Cys) + AMP + diphosphate
- GatA, Asp-tRNAAsn/Glu-tRNAGln amidotransferase A subunit or related amidase (COG0154; EC 6.3.5.7): TBIS_RS07155 (WP_013131681.1, 466 aa), TBIS_RS12565 (WP_013132771.1, 475 aa), TBIS_RS14005 (WP_013133059.1, 499 aa), TBIS_RS15950 (WP_013133432.1, 462 aa)
  L-glutamyl-tRNA(Gln) + L-glutamine + ATP + H2O = L-glutaminyl-tRNA(Gln) + L-glutamate + ADP + phosphate + H(+)
- GatB, Asp-tRNAAsn/Glu-tRNAGln amidotransferase B subunit (COG0064): TBIS_RS14000 (WP_013133058.1, 501 aa)
- GatC, Asp-tRNAAsn/Glu-tRNAGln amidotransferase C subunit (COG0721): TBIS_RS14010 (WP_013133060.1, 99 aa)
- GRS1, Glycyl-tRNA synthetase (COG0423; EC 6.1.1.14): TBIS_RS05905 (WP_013131437.1, 461 aa)
  tRNA(Gly) + glycine + ATP = glycyl-tRNA(Gly) + AMP + diphosphate
- HisS, Histidyl-tRNA synthetase (COG0124; EC 6.1.1.21): TBIS_RS10175 (WP_013132299.1, 418 aa)
  tRNA(His) + L-histidine + ATP = L-histidyl-tRNA(His) + AMP + diphosphate + H(+)
- IleS, Isoleucyl-tRNA synthetase (COG0060; EC 6.1.1.5): TBIS_RS07090 (WP_013131667.1, 1050 aa)
  tRNA(Ile) + L-isoleucine + ATP = L-isoleucyl-tRNA(Ile) + AMP + diphosphate
- LeuS, Leucyl-tRNA synthetase (COG0495; EC 6.1.1.4): TBIS_RS12030 (WP_013132665.1, 820 aa)
  tRNA(Leu) + L-leucine + ATP = L-leucyl-tRNA(Leu) + AMP + diphosphate
- LysU, Lysyl-tRNA synthetase (class II) (COG1190; EC 6.1.1.6): TBIS_RS17045 (WP_013133645.1, 499 aa)
  tRNA(Lys) + L-lysine + ATP = L-lysyl-tRNA(Lys) + AMP + diphosphate
- MetG, Methionyl-tRNA synthetase (COG0143; EC 6.1.1.10): TBIS_RS15765 (WP_013133398.1, 530 aa)
  tRNA(Met) + L-methionine + ATP = L-methionyl-tRNA(Met) + AMP + diphosphate
- PheS, Phenylalanyl-tRNA synthetase alpha subunit (COG0016; EC 6.1.1.20): TBIS_RS10090 (WP_050760666.1, 371 aa)
  tRNA(Phe) + L-phenylalanine + ATP = L-phenylalanyl-tRNA(Phe) + AMP + diphosphate + H(+)
- PheT, Phenylalanyl-tRNA synthetase beta subunit (COG0072; EC 6.1.1.20): TBIS_RS10085 (WP_013132281.1, 859 aa)
  tRNA(Phe) + L-phenylalanine + ATP = L-phenylalanyl-tRNA(Phe) + AMP + diphosphate + H(+)
- ProS, Prolyl-tRNA synthetase (COG0442; EC 6.1.1.15): TBIS_RS05285 (WP_013131310.1, 580 aa)
  tRNA(Pro) + L-proline + ATP = L-prolyl-tRNA(Pro) + AMP + diphosphate
- SerS, Seryl-tRNA synthetase (COG0172; EC 6.1.1.11): TBIS_RS00385 (WP_013130341.1, 421 aa)
  (1) tRNA(Ser) + L-serine + ATP = L-seryl-tRNA(Ser) + AMP + diphosphate + H(+). (2) tRNA(Sec) + L-serine + ATP = L-seryl-tRNA(Sec) + AMP + diphosphate + H(+)
- TrpS, Tryptophanyl-tRNA synthetase (COG0180; EC 6.1.1.2): TBIS_RS03355 (WP_013130928.1, 337 aa), TBIS_RS15445 (WP_013133338.1, 326 aa)
  tRNA(Trp) + L-tryptophan + ATP = L-tryptophyl-tRNA(Trp) + AMP + diphosphate + H(+)
- TyrS, Tyrosyl-tRNA synthetase (COG0162; EC 6.1.1.1): TBIS_RS10010 (WP_013132266.1, 421 aa)
  tRNA(Tyr) + L-tyrosine + ATP = L-tyrosyl-tRNA(Tyr) + AMP + diphosphate + H(+)
- ThrS, Threonyl-tRNA synthetase (COG0441; EC 6.1.1.3): TBIS_RS10300 (WP_013132323.1, 657 aa)
  tRNA(Thr) + L-threonine + ATP = L-threonyl-tRNA(Thr) + AMP + diphosphate + H(+)
- ValS, Valyl-tRNA synthetase (COG0525; EC 6.1.1.9): TBIS_RS11360 (WP_041431497.1, 845 aa), TBIS_RS12260 (WP_242384270.1, 861 aa)
  tRNA(Val) + L-valine + ATP = L-valyl-tRNA(Val) + AMP + diphosphate
Not found in this genome: AsnS (COG0017), GlyS (COG0751), GlyQ (COG0752), LysS (COG1384), SepRS (COG2024)
